IMP biosynthesis via salvage pathway in Methanoregula formicica SMSP

Class: Purine metabolism. Proteins placed by automatic annotation (unreviewed entries).

Sub-pathway: IMP from hypoxanthine
Step 1 of 1: hypoxanthine phosphoribosyltransferase (EC 2.4.2.8). Genes: hpt (Metfor_0586, L0HEB1)
  IMP + diphosphate = hypoxanthine + 5-phospho-alpha-D-ribose 1-diphosphate [RHEA:17973]
  GMP + diphosphate = guanine + 5-phospho-alpha-D-ribose 1-diphosphate [RHEA:25424]
